A KEGG organism pathway
Organism: Williamsoniiplasma luminosum (Prokaryotes > Bacteria > Mycoplasmatota > Williamsoniiplasma)
The steps and any description are KEGG's general ones. This genome's genes are matched to them by orthology.

[Reaction sequence 1]
Step 1: Acetyl-CoA <=> Acetyl phosphate. Acetyl-CoA + Orthophosphate <=> CoA + Acetyl phosphate (R00230, EC 2.3.1.8). Catalysed by phosphate acetyltransferase: eutD (ELUMI_v1c00040).
Step 2: Acetyl phosphate <=> Acetate. ATP + Acetate <=> ADP + Acetyl phosphate (R00315, EC 2.7.2.1). Catalysed by acetate kinase: ackA (ELUMI_v1c00030).

This pathway is Taurine and hypotaurine metabolism - Williamsoniiplasma luminosum.
KEGG pathway elj00430
Class: Metabolism > Metabolism of other amino acids

[Modules complete in this genome]
  Phosphate acetyltransferase-acetate kinase pathway, acetyl-CoA => acetate (M00579)
